Pathway: Protein export - Buttiauxella selenatireducens
KEGG pathway bsel03060
Organism: Buttiauxella selenatireducens (Prokaryotes > Bacteria > Enterobacteria > Buttiauxella)
Projected from a reference pathway through KEGG orthologs, so not all of it need apply to this organism.
Only part of this genome's gene assignments is listed here.
Class: Genetic Information Processing > Folding, sorting and degradation

The protein export is the active transport of proteins from the cytoplasm to the exterior of the cell, or to the periplasmic compartment in Gram-negative bacteria. The sec dependent pathway is the general protein export system that transports newly synthesized proteins into or across the cell membrane. The translocation channel is formed from a conserved trimeric membrane protein complex, called the Sec61/SecY complex. The twin-arginine translocation (Tat) pathway is another protein transport system that transports folded proteins in bacteria, archaea, and chloroplasts. Many Tat systems comprise three functionally different membrane proteins, TatA, TatB, and TatC, but TatA and TatE seem to have overlapping functions, with TatA having by far the more important role.

Genes
  ffs (RHD99_18820): signal recognition particle 4.5S RNA [K01983]
  secA (RHD99_20030): preprotein translocase subunit SecA [K03070; EC 7.4.2.8]
  secB (RHD99_23385): preprotein translocase subunit SecB [K03071]
  secE (RHD99_22590): preprotein translocase subunit SecE [K03073]
  secF (RHD99_19060): preprotein translocase subunit SecF [K03074]
  secG (RHD99_02495): preprotein translocase subunit SecG [K03075]
  secY (RHD99_01930): preprotein translocase subunit SecY [K03076]
  lepB (RHD99_05595): signal peptidase I [K03100; EC 3.4.21.89]
  lspA (RHD99_03250): signal peptidase II [K03101; EC 3.4.23.36]
  ffh (RHD99_05130): signal recognition particle subunit SRP54 [K03106; EC 3.6.5.4]
  ftsY (RHD99_00545): fused signal recognition particle receptor [K03110]
  tatA (RHD99_22725): sec-independent protein translocase protein TatA [K03116]
  tatB (RHD99_22720): sec-independent protein translocase protein TatB [K03117]
  tatC (RHD99_22715): sec-independent protein translocase protein TatC [K03118]
  yajC (RHD99_19070): preprotein translocase subunit YajC [K03210]
  yidC (RHD99_23945): YidC/Oxa1 family membrane protein insertase [K03217]
  tatE (RHD99_17795): sec-independent protein translocase protein TatE [K03425]
  secM (RHD99_20035): secretion monitor [K13301]
